Ascorbate and aldarate metabolism - Paracoccidioides brasiliensis
KEGG pathway pbn00053
Organism: Paracoccidioides brasiliensis (Eukaryotes > Fungi > Ascomycetes > Eurotiomycetes)
The steps and any description are KEGG's general ones. This genome's genes are matched to them by orthology.
Class: Metabolism > Carbohydrate metabolism

Reactions:
- D-Glucuronate <=> L-Gulonate. L-Gulonate + NADP+ <=> D-Glucuronate + NADPH + H+ (R01481, EC 1.1.1.2). Catalysed by alcohol dehydrogenase (NADP+): PADG_04332, PADG_01835.
- L-Gulonate <=> L-Gulono-1,4-lactone. L-Gulono-1,4-lactone + H2O <=> L-Gulonate (R02933, EC 3.1.1.17). Catalysed by gluconolactonase: PADG_05855.
- myo-Inositol => D-Glucuronate. myo-Inositol + Oxygen <=> D-Glucuronate + H2O (R01184, EC 1.13.99.1). Catalysed by inositol oxygenase: PADG_02612, PADG_00361.
- D-Glucuronolactone <=> D-Glucarate. D-Glucuronolactone + NAD+ + 2 H2O <=> D-Glucarate + NADH + H+ (R02957, EC 1.2.1.3). Catalysed by aldehyde dehydrogenase (NAD+): PADG_05081, PADG_03099.
- 2,5-Dioxopentanoate <=> 2-Oxoglutarate. 2,5-Dioxopentanoate + NADP+ + H2O <=> 2-Oxoglutarate + NADPH + H+ (R00264, EC 1.2.1.3). Catalysed by aldehyde dehydrogenase (NAD+): PADG_05081, PADG_03099.
- Ascorbate => Dehydroascorbate. Oxygen + 2 Ascorbate <=> 2 Dehydroascorbate + 2 H2O (R00068, EC 1.10.3.3). Catalysed by L-ascorbate oxidase: PADG_07092.
- D-Arabinono-1,4-lactone => Dehydro-D-arabinono-1,4-lactone. D-Arabinono-1,4-lactone + Oxygen <=> Dehydro-D-arabinono-1,4-lactone + Hydrogen peroxide (R02715, EC 1.1.3.37). Catalysed by D-arabinono-1,4-lactone oxidase: PADG_06827.
